One subsystem of EMBL GEMs Gallionella capsiferriformans ES 2, a genome-scale metabolic model of Gallionella capsiferriformans ES 2: 5 reactions and 6 genes.
The model file names no subsystems; reactions are grouped by the subsystem or pathway that their identifiers have in BiGG, VMH, KEGG or MetaCyc, so a group may be only a fragment of its pathway.

- L-Alanine <=> D-Alanine in the cytosol. Alanine racemase (EC 5.1.1.1), encoded by WP_013292598.1.
- 2-Oxoglutarate + L-Alanine <=> L-Glutamate + Pyruvate in the cytosol. L-alanine transaminase (EC 2.6.1.2), encoded by WP_083777119.1.
- 2-Oxoglutarate + L-Aspartate <=> L-Glutamate + Oxaloacetate in the cytosol. Aspartate transaminase (EC 2.6.1.1), encoded by WP_013294107.1 or WP_083777119.1.
- L-Aspartate + ATP + L-Glutamine + H2O => AMP + L-Asparagine + L-Glutamate + H+ + Diphosphate in the cytosol. Asparagine synthase (glutamine-hydrolysing) (EC 6.3.5.4), encoded by WP_013294468.1 or WP_041937961.1.
- L-Aspartate + H2O + O2 => Hydrogen peroxide + Ammonium + Oxaloacetate in the cytosol. L-aspartate oxidase (EC 1.4.3.2), encoded by WP_013293150.1.

Subsystem: Alanine and Aspartate Metabolism